Organism: Prosthecobacter fusiformis. Proteins placed by automatic annotation (unreviewed entries).

Member: thymidylate synthase (EC 2.1.1.45). Genes: thyA (EI77_01472, A0A4R7S5S1)
  dUMP + (6R)-5,10-methylene-5,6,7,8-tetrahydrofolate = 7,8-dihydrofolate + dTMP [RHEA:12104]

Pathway: dTTP biosynthesis (pyrimidine metabolism) in Prosthecobacter fusiformis.
